A KEGG organism pathway
Organism: Rickettsia conorii (Prokaryotes > Bacteria > Alphaproteobacteria > Rickettsia)
Derived from the reference map by orthology, which does not show that the pathway is active here.

## Reaction sequence 1 (genes listed for only part of it)
1) L-Glutamate => L-Glutamyl-tRNA(Glu). tRNA(Glu) + L-Glutamate + ATP <=> L-Glutamyl-tRNA(Glu) + Diphosphate + AMP (R05578, EC 6.1.1.17). Catalysed by glutamyl-tRNA synthetase: gltX1 (RC0448), gltX2 (RC0966).
2) L-Glutamyl-tRNA(Glu) => (S)-4-Amino-5-oxopentanoate. Reaction R04109. No gene is listed for this step.
3) (S)-4-Amino-5-oxopentanoate => 5-Aminolevulinate. Reaction R02272. No gene is listed for this step.
4) 5-Aminolevulinate => Porphobilinogen. 2 5-Aminolevulinate <=> Porphobilinogen + 2 H2O (R00036, EC 4.2.1.24). Catalysed by porphobilinogen synthase: hemB (RC0798).
5) Porphobilinogen => Hydroxymethylbilane. 4 Porphobilinogen + H2O <=> Hydroxymethylbilane + 4 Ammonia (R00084, EC 2.5.1.61). Catalysed by hydroxymethylbilane synthase: hemC (RC0706).
6) Hydroxymethylbilane => Uroporphyrinogen III. Reaction R03165. No gene is listed for this step.
7) Uroporphyrinogen III => Coproporphyrinogen III. Uroporphyrinogen III <=> Coproporphyrinogen III + 4 CO2 (R03197, EC 4.1.1.37). Catalysed by uroporphyrinogen decarboxylase: hemE (RC1374).
8) Coproporphyrinogen III => Protoporphyrinogen IX. Coproporphyrinogen III + Oxygen <=> Protoporphyrinogen IX + 2 CO2 + 2 H2O (R03220, EC 1.3.3.3). Catalysed by coproporphyrinogen III oxidase: hemF (RC1369).
9) Protoporphyrinogen IX => Protoporphyrin. Protoporphyrinogen IX + 3 Acceptor <=> Protoporphyrin + 3 Reduced acceptor (R12605, EC 1.3.99.-). Catalysed by protoporphyrinogen IX oxidase: RC1372.
10) Protoporphyrin => Heme. Protoporphyrin + Fe2+ <=> Heme + 2 H+ (R00310, EC 4.98.1.1). Catalysed by protoporphyrin/coproporphyrin ferrochelatase: hemH (RC1373).

## Further reactions
  Coproporphyrin III => Fe-coproporphyrin III. Fe-coproporphyrin III + 2 H+ <=> Coproporphyrin III + Fe2+ (R11329, EC 4.99.1.9). Catalysed by protoporphyrin/coproporphyrin ferrochelatase: hemH.
  Glycine => 5-Aminolevulinate. Succinyl-CoA + Glycine <=> 5-Aminolevulinate + CoA + CO2 (R00830, EC 2.3.1.37). Catalysed by 5-aminolevulinate synthase: hemA (RC1303).
  Uroporphyrinogen I => Coproporphyrinogen I. Uroporphyrinogen I <=> Coproporphyrinogen I + 4 CO2 (R04972, EC 4.1.1.37). Catalysed by uroporphyrinogen decarboxylase: hemE.
  Heme => Heme O. Heme + H2O + trans,trans-Farnesyl diphosphate <=> Heme O + Diphosphate (R07411, EC 2.5.1.141). Catalysed by heme o synthase: ctaB (RC0469).
  Heme O => Heme A. Heme O + H2O + 2 Acceptor <=> Heme A + 2 Reduced acceptor (R07412, EC 1.17.99.9). Catalysed by heme a synthase: coxW (RC0343).

This pathway is Porphyrin metabolism - Rickettsia conorii.
KEGG pathway rco00860
Class: Metabolism > Metabolism of cofactors and vitamins
